2219225.11 (emmamglass/ProbioticsAndWomensHealth): Selenocompound metabolism
Organism: Pseudomonas asiatica
9 reactions and 30 genes.
The model file names no subsystems; reactions are grouped by the subsystem or pathway that their identifiers have in BiGG, VMH, KEGG or MetaCyc, so a group may be only a fragment of its pathway.
Identifiers like maqu:Maq22A_c18930 are KEGG genes, often of other species, which seem to stand in for this genome's matching genes.

1. ATP:selenate adenylyltransferase, EC 2.7.7.4
   Selenate + ATP <-> Adenylylselenate + PPi  (cytosol)
   Genes: maqu:Maq22A_c18930 or pmob:HG718_01310 or mno:Mnod_1799 or nio:NITINOP_1277 or rbs:RHODOSMS8_02759 or ppt:PPS_4388 or acry:AC20117_02190 or ppuh:B479_22075 or nja:NSJP_1464 or actp:B6G06_02445 or cdq:BOQ54_18705 or rpe:RPE_1761

2. Hydrogen selenide:NADP+ oxidoreductase, EC 1.8.1.-, 1.8.1.9
   Selenite + 3 NADPH + 4 H+ <-> 3 H2O + 3 NADP + Selenide  (cytosol)
   Genes: fae:FAES_1152 or bgw:VE98_C0001G0482 or git:C6V83_10585 or sali:L593_11230 or ipo:Ilyop_2474 or mhib:MHIB_16910 or acti:UA75_19430

3. Selenide,Water Dikinase, EC 2.7.9.3
   H2O + ATP + Selenide <-> Phosphate + AMP + H+ + Selenophosphate  (cytosol)
   Genes: ppuh:B479_04600 or pud:G9Q38_09400

4. Selenocysteine synthase, EC 2.9.1.1
   Selenophosphate + L-Seryl-tRNA(Sec) <-> L-Selenocysteinyl-tRNA(Sec) + Phosphate + 2 H+  (cytosol)
   Genes: ppuh:B479_02955

5. methaneselenol:NADP+ oxidoreductase, EC 1.8.1.9
   Methylselenic acid + 2 NADPH + 3 H+ <-> Methaneselenol + 2 H2O + 2 NADP  (cytosol)
   Genes: fae:FAES_1152 or bgw:VE98_C0001G0482 or git:C6V83_10585 or sali:L593_11230 or ipo:Ilyop_2474 or mhib:MHIB_16910 or acti:UA75_19430

6. Se-methyl-L-selenocysteine methaneselenol-lyase (deaminating; pyruvate-forming), EC 4.4.1.16
   H2O + Se-Methylselenocysteine <-> NH3 + Pyruvate + Methaneselenol  (cytosol)
   Genes: ppuh:B479_19660

7. Selenomethionine methanethiol-lyase (deaminating), EC 4.4.1.1, 4.4.1.11
   Selenomethionine + H2O <-> Methaneselenol + NH3 + 2-Oxobutyrate  (cytosol)
   Genes: ppuh:B479_19660 or cbi:CLJ_B0032 or ppuh:B479_22055

8. 5-methyltetrahydropteroyltri-L-glutamate:L-selenohomocysteine Se-methyltransferase, EC 2.1.1.13, 2.1.1.14
   Selenohomocysteine + 5-Methyltetrahydropteroyltri-L-glutamate <-> Tetrahydropteroyltri-L-glutamate + Selenomethionine  (cytosol)
   Genes: ppuh:B479_22465 or ppt:PPS_1961 or daa:AKL17_2636 or gry:D7I44_01340

9. O-phosphorylhomoserine phosphate-lyase (adding selenocysteine), EC 2.5.1.48
   O-Phosphorylhomoserine + Selenocysteine <-> Selenocystathionine + Phosphate  (cytosol)
   Genes: ppuh:B479_03745

Genes: maqu:Maq22A_c18930, pmob:HG718_01310, mno:Mnod_1799, nio:NITINOP_1277, rbs:RHODOSMS8_02759, ppt:PPS_4388, acry:AC20117_02190, ppuh:B479_22075, nja:NSJP_1464, actp:B6G06_02445, cdq:BOQ54_18705, rpe:RPE_1761, ppuh:B479_02955, fae:FAES_1152, bgw:VE98_C0001G0482, git:C6V83_10585, sali:L593_11230, ipo:Ilyop_2474, mhib:MHIB_16910, acti:UA75_19430, ppuh:B479_22465, ppt:PPS_1961, daa:AKL17_2636, gry:D7I44_01340, ppuh:B479_04600, pud:G9Q38_09400, ppuh:B479_03745, ppuh:B479_19660, cbi:CLJ_B0032, ppuh:B479_22055